# Mycolic acid biosynthesis - Candidatus Formimonas warabiya
KEGG pathway fwa00074
Organism: Candidatus Formimonas warabiya (Prokaryotes > Bacteria > Clostridia > Formimonas)
Derived from the reference map by orthology, which does not show that the pathway is active here.
Class: Metabolism > Lipid metabolism

## Reactions
- Malonyl-CoA + Acyl-carrier protein => Malonyl-[acyl-carrier protein]. Malonyl-CoA + Acyl-carrier protein <=> CoA + Malonyl-[acyl-carrier protein] (R01626, EC 2.3.1.39). Catalysed by [acyl-carrier-protein] S-malonyltransferase: DCMF_07580.
- Very-long-chain 3-oxoacyl-[acyl-carrier protein] => Very-long-chain (3R)-3-hydroxyacyl-[acyl-carrier protein]. Very-long-chain (3R)-3-hydroxyacyl-[acyl-carrier protein] + NADP+ <=> Very-long-chain 3-oxoacyl-[acyl-carrier protein] + NADPH + H+ (R13263, EC 1.1.1.-). Catalysed by meromycolic acid 3-oxoacyl-[acyl-carrier protein] reductase: DCMF_21330.
- Ultra-long-chain mono-unsaturated 3-oxo-fatty acyl-[acyl-carrier protein] => Ultra-long-chain mono-unsaturated (3R)-3-hydroxyacyl-[acyl-carrier protein]. Ultra-long-chain mono-unsaturated (3R)-3-hydroxyacyl-[acyl-carrier protein] + NADP+ <=> Ultra-long-chain mono-unsaturated 3-oxo-fatty acyl-[acyl-carrier protein] + NADPH + H+ (R13267, EC 1.1.1.-). Catalysed by meromycolic acid 3-oxoacyl-[acyl-carrier protein] reductase: DCMF_21330.
- Ultra-long-chain di-unsaturated 3-oxo-fatty acyl-[acyl-carrier protein] => Ultra-long-chain di-unsaturated (3R)-3-hydroxyacyl-[acyl-carrier protein]. Ultra-long-chain di-unsaturated (3R)-3-hydroxyacyl-[acyl-carrier protein] + NADP+ <=> Ultra-long-chain di-unsaturated 3-oxo-fatty acyl-[acyl-carrier protein] + NADPH + H+ (R13271, EC 1.1.1.-). Catalysed by meromycolic acid 3-oxoacyl-[acyl-carrier protein] reductase: DCMF_21330.
- Apo-[acyl-carrier protein] => Acyl-carrier protein. CoA + Apo-[acyl-carrier protein] <=> Adenosine 3',5'-bisphosphate + Acyl-carrier protein (R01625, EC 2.7.8.7). Catalysed by holo-[acyl-carrier protein] synthase: DCMF_13150.

## Other genes on the map
- DCMF_07570: acyl carrier protein [K02078]
- DCMF_21320: hypothetical protein [K02078]
- DCMF_26630: hypothetical protein [K02078]
